Sphingolipid metabolism in Hemiprocne comata

Class: Lipid metabolism. Proteins placed by automatic annotation (unreviewed entries).

Member: sphingomyelin phosphodiesterase (EC 3.1.4.12). Genes: Smpd3 (HEMCOM_R03077, A0A7K9DAU5)
  a sphingomyelin + H2O = phosphocholine + an N-acylsphing-4-enine + H(+) [RHEA:19253]
  an N-(acyl)-sphingosylphosphocholine + H2O = an N-acyl-sphingoid base + phosphocholine + H(+) [RHEA:45300]
  1-O-octadecyl-sn-glycero-3-phosphocholine + H2O = 1-O-octadecyl-sn-glycerol + phosphocholine + H(+) [RHEA:39923]
  a sphingosylphosphocholine + H2O = a sphingoid base + phosphocholine + H(+) [RHEA:45296]
  1-hexadecanoyl-sn-glycero-3-phosphocholine + H2O = 1-hexadecanoyl-sn-glycerol + phosphocholine + H(+) [RHEA:41119]
  N-(hexadecanoyl)-sphing-4-enine-1-phosphocholine + H2O = N-hexadecanoylsphing-4-enine + phosphocholine + H(+) [RHEA:45644]
  N-(tetracosanoyl)-sphing-4-enine-1-phosphocholine + H2O = N-tetracosanoyl-sphing-4-enine + phosphocholine + H(+) [RHEA:45324]
  N-(15Z-tetracosenoyl)sphing-4-enine-1-phosphocholine + H2O = N-(15Z-tetracosenoyl)-sphing-4-enine + phosphocholine + H(+) [RHEA:45320]
Member: ceramidase (EC 3.5.1.23). Genes: Acer1 (HEMCOM_R06283, A0A7K9CSW1), Acer2 (HEMCOM_R07168, A0A7K9DB86), Acer3 (HEMCOM_R06408, A0A7K9DC35)
  an N-acylsphing-4-enine + H2O = sphing-4-enine + a fatty acid [RHEA:20856]
  N-(9Z-octadecenoyl)-sphing-4-enine + H2O = sphing-4-enine + (9Z)-octadecenoate [RHEA:41299]
  an N-acylsphinganine + H2O = sphinganine + a fatty acid [RHEA:33551]
Member. Genes: Cers4 (HEMCOM_R04009, A0A7K9CU88), Cers6 (HEMCOM_R05771, A0A7K9CW89), Cers5 (HEMCOM_R09719, A0A7K9D2E1), Cers3 (HEMCOM_R06550, A0A7K9D7N9), Cers1 (HEMCOM_R10710, A0A7K9DGW1)
  sphinganine + octadecanoyl-CoA = N-(octadecanoyl)-sphinganine + CoA + H(+) [RHEA:36547]
Member. Genes: Ugcg (HEMCOM_R14249, A0A7K9D0B6)
  UDP-alpha-D-xylose + an N-acylsphing-4-enine = a beta-D-xylosyl-(1<->1')-N-acylsphing-4-enine + UDP + H(+) [RHEA:70243]
  N-(9Z-octadecenoyl)-sphing-4-enine + UDP-alpha-D-xylose = beta-D-xylosyl-(1<->1')-N-(9Z-octadecenoyl)-sphing-4-enine + UDP + H(+) [RHEA:70247]
Other members. Genes: Sptssb_0 (HEMCOM_R00930, A0A7K9D7U8), Sptssb_1 (HEMCOM_R02188, A0A7K9D950)
